L-kynurenine degradation in Aspergillus bombycis

Class: Amino-acid degradation. Proteins placed by automatic annotation (unreviewed entries).

Sub-pathway: L-alanine and anthranilate from L-kynurenine
Step 1 of 1: kynureninase (EC 3.7.1.3). Genes: BNA5 (ABOM_010958, A0A1F7ZMN9)
  L-kynurenine + H2O = anthranilate + L-alanine + H(+) [RHEA:16813]
  3-hydroxy-L-kynurenine + H2O = 3-hydroxyanthranilate + L-alanine + H(+) [RHEA:25143]
Step 1 of 1: kynureninase (EC 3.7.1.3). Genes: BNA5 (ABOM_010899, A0A1F7ZNQ0)
  3-hydroxy-L-kynurenine + H2O = 3-hydroxyanthranilate + L-alanine + H(+) [RHEA:25143]
  L-kynurenine + H2O = anthranilate + L-alanine + H(+) [RHEA:16813]
